Protein translocation > mitochondrion > inner mitochondrion membrane TIM22 insertion system > Tim22 component
Galdieria sulphuraria, MapMan bin assignment (Mercator4 X4, Ensembl Plants 39)

Identifier: 23.2.4.1
Parent bin: Protein translocation > mitochondrion > inner mitochondrion membrane TIM22 insertion system

Genes assigned to this bin (1):
- Gasu_62480 (mitochondrial protein translocase, MPT family)
